Organism: Triticum aestivum
Source: MapMan bin assignment (PLAZA 5.0)

Genes assigned to this bin (8):
LOC123061720 LOC123068405 LOC123070306 LOC123078757 LOC123146086 LOC123183122 TraesCS3A03G0725500 TraesCS4D03G0690400

MapMan bin: Protein biosynthesis > ribosome biogenesis > large ribosomal subunit (LSU) > LSU proteome > component RPL18a
Identifier: 17.1.2.1.19
Parent bin: Protein biosynthesis > ribosome biogenesis > large ribosomal subunit (LSU) > LSU proteome
